Organism: Deinococcus terrestris. Proteins placed by automatic annotation (unreviewed entries).

Sub-pathway: L-kynurenine from L-tryptophan
Step 1 of 2: tryptophan 2,3-dioxygenase (EC 1.13.11.11). Genes: kynA (F8S09_07540, A0A7X1NVG1)
  L-tryptophan + O2 = N-formyl-L-kynurenine [RHEA:24536]
Step 2 of 2: arylformamidase (EC 3.5.1.9). Genes: kynB (F8S09_04550, A0A7X1TR56)
  N-formyl-L-kynurenine + H2O = L-kynurenine + formate + H(+) [RHEA:13009]

Pathway: L-tryptophan degradation via kynurenine pathway (amino-acid degradation) in Deinococcus terrestris.
